IFITM3: predicted functional interactions
Reactome functional interaction network. Organism: Homo sapiens.

IFITM3 has a predicted functional interaction (classifier score) with IFITM1 (0.92), ITCH (0.91).